Organism: Marvinbryantia formatexigens DSM 14469. Proteins placed by automatic annotation (unreviewed entries).

Sub-pathway: AMP from ADP
Step 1 of 1: adenylate kinase (EC 2.7.4.3). Genes: adk (BRYFOR_07975, C6LH65)
  AMP + ATP = 2 ADP [RHEA:12973]

Sub-pathway: AMP from adenine
Step 1 of 1: adenine phosphoribosyltransferase (EC 2.4.2.7). Genes: apt (BRYFOR_06131, C6LBY4)
  AMP + diphosphate = 5-phospho-alpha-D-ribose 1-diphosphate + adenine [RHEA:16609]

Pathway: AMP biosynthesis via salvage pathway (purine metabolism) in Marvinbryantia formatexigens DSM 14469.
